Organism: Heliocybe sulcata. Proteins placed by automatic annotation (unreviewed entries).

Sub-pathway: protoheme from protoporphyrin-IX
Step 1 of 1: protoporphyrin ferrochelatase (EC 4.98.1.1). Genes: OE88DRAFT_1625088 (A0A5C3N975)
  heme b + 2 H(+) = protoporphyrin IX + Fe(2+) [RHEA:22584]

Pathway: protoheme biosynthesis (porphyrin-containing compound metabolism) in Heliocybe sulcata.
